Organism: Paracidovorax avenae ATCC 19860. Proteins placed by automatic annotation (unreviewed entries).

Sub-pathway: (R)-lactate from methylglyoxal
Step 1 of 2: lactoylglutathione lyase (EC 4.4.1.5). Genes: Acav_2470 (F0QDD7)
  (R)-S-lactoylglutathione = methylglyoxal + glutathione [RHEA:19069]
Step 2 of 2: hydroxyacylglutathione hydrolase (EC 3.1.2.6). Genes: gloB (Acav_2552, F0Q0R3)
  an S-(2-hydroxyacyl)glutathione + H2O = a 2-hydroxy carboxylate + glutathione + H(+) [RHEA:21864]

Pathway: methylglyoxal degradation (secondary metabolite metabolism) in Paracidovorax avenae ATCC 19860.
